adenine and adenosine salvage II

Organism: Streptococcus pneumoniae Taiwan19F-14
Source: SPNE487213Cyc 17.0 (computationally predicted pathway/genome database)

Reactions in order:
1. H2O + adenosine => D-ribose + adenine (EC 3.2.2.7; ADENOSINE-NUCLEOSIDASE-RXN)
   no enzyme is linked to this step in the database
2. adenine + 5-phospho-α-D-ribose 1-diphosphate => AMP + diphosphate (EC 2.4.2.7; ADENPRIBOSYLTRAN-RXN)
   enzyme: adenine phosphoribosyltransferase, encoded by apt (SPT_1517); located in cytoplasm

Genes (1): apt

Identifier: PWY-6605
Synonyms: adenosine nucleosides salvage II
Pathway class: Adenine and Adenosine Salvage
Part of: purine nucleosides salvage II (plant)
Linked pathways: AMP -> adenosine nucleotides de novo biosynthesis
Evidence: computational
